UDP-alpha-D-glucuronate biosynthesis in Mobilitalea sibirica

Class: Nucleotide-sugar biosynthesis. Proteins placed by automatic annotation (unreviewed entries).

Sub-pathway: UDP-alpha-D-glucuronate from UDP-alpha-D-glucose
Step 1 of 1: UDP-glucose 6-dehydrogenase (EC 1.1.1.22). Genes: I5677_00535 (A0A8J7H077), I5677_00580 (A0A8J7HAY4)
  UDP-alpha-D-glucose + 2 NAD(+) + H2O = UDP-alpha-D-glucuronate + 2 NADH + 3 H(+) [RHEA:23596]
